Pathway: Lipoic acid metabolism - Bacillus aquiflavi
KEGG pathway baqu00785
Organism: Bacillus aquiflavi (Prokaryotes > Bacteria > Bacilli > Bacillus)
Derived from the reference map by orthology, which does not show that the pathway is active here.
Only part of this genome's gene assignments is listed here.
Class: Metabolism > Metabolism of cofactors and vitamins

## Reactions
- Octanoyl-[acp] => [Glycine cleavage system H]-N6-octanoyl-L-lysine. Octanoyl-[acp] + Glycine cleavage system H <=> [Glycine cleavage system H]-N6-octanoyl-L-lysine + Acyl-carrier protein (R12428, EC 2.3.1.181). Catalysed by lipoyl(octanoyl) transferase: K6959_10825.
- Pyruvate + Thiamin diphosphate => 2-(alpha-Hydroxyethyl)thiamine diphosphate. Pyruvate + Thiamin diphosphate <=> 2-(alpha-Hydroxyethyl)thiamine diphosphate + CO2 (R00014, EC 1.2.4.1). Catalysed by pyruvate dehydrogenase E1 component subunit alpha: pdhA (K6959_05035); pyruvate dehydrogenase E1 component subunit beta: K6959_05040.
- 2-(alpha-Hydroxyethyl)thiamine diphosphate + Enzyme N6-(lipoyl)lysine <=> [Dihydrolipoyllysine-residue acetyltransferase] S-acetyldihydrolipoyllysine + Thiamin diphosphate (R03270, EC 1.2.4.1). Catalysed by pyruvate dehydrogenase E1 component subunit alpha: pdhA; pyruvate dehydrogenase E1 component subunit beta: K6959_05040.
- [Dihydrolipoyllysine-residue acetyltransferase] S-acetyldihydrolipoyllysine => Acetyl-CoA + Enzyme N6-(dihydrolipoyl)lysine. Acetyl-CoA + Enzyme N6-(dihydrolipoyl)lysine <=> CoA + [Dihydrolipoyllysine-residue acetyltransferase] S-acetyldihydrolipoyllysine (R02569, EC 2.3.1.12). Catalysed by pyruvate dehydrogenase E2 component (dihydrolipoyllysine-residue acetyltransferase): K6959_05045, K6959_14325.
- Glycine + Lipoylprotein <=> [Protein]-S8-aminomethyldihydrolipoyllysine + CO2 (R03425, EC 1.4.4.2). Catalysed by glycine cleavage system P protein (glycine dehydrogenase) subunit 2: gcvPB (K6959_10835).
- [Protein]-S8-aminomethyldihydrolipoyllysine + Tetrahydrofolate <=> Dihydrolipoylprotein + 5,10-Methylenetetrahydrofolate + Ammonia (R04125, EC 2.1.2.10). Catalysed by glycine cleavage system T protein (aminomethyltransferase): gcvT (K6959_10845).
- Links Enzyme N6-(dihydrolipoyl)lysine + 2-Methylpropanoyl-CoA and [Dihydrolipoyllysine-residue (2-methylpropanoyl)transferase] S-(2-methylpropanoyl)dihydrolipoyllysine. 2-Methylpropanoyl-CoA + Enzyme N6-(dihydrolipoyl)lysine <=> CoA + [Dihydrolipoyllysine-residue (2-methylpropanoyl)transferase] S-(2-methylpropanoyl)dihydrolipoyllysine (R02662, EC 2.3.1.168). Catalysed by 2-oxoisovalerate dehydrogenase E2 component (dihydrolipoyl transacylase): K6959_10605.
- Links Enzyme N6-(dihydrolipoyl)lysine + (S)-2-Methylbutanoyl-CoA and [Dihydrolipoyllysine-residue (2-methylpropanoyl)transferase] S-(2-methylbutanoyl)dihydrolipoyllysine. (S)-2-Methylbutanoyl-CoA + Enzyme N6-(dihydrolipoyl)lysine <=> CoA + [Dihydrolipoyllysine-residue (2-methylpropanoyl)transferase] S-(2-methylbutanoyl)dihydrolipoyllysine (R03174, EC 2.3.1.168). Catalysed by 2-oxoisovalerate dehydrogenase E2 component (dihydrolipoyl transacylase): K6959_10605.
- Links Enzyme N6-(dihydrolipoyl)lysine + 3-Methylbutanoyl-CoA and [Dihydrolipoyllysine-residue (2-methylpropanoyl)transferase] S-(3-methylbutanoyl)dihydrolipoyllysine. 3-Methylbutanoyl-CoA + Enzyme N6-(dihydrolipoyl)lysine <=> CoA + [Dihydrolipoyllysine-residue (2-methylpropanoyl)transferase] S-(3-methylbutanoyl)dihydrolipoyllysine (R04097, EC 2.3.1.168). Catalysed by 2-oxoisovalerate dehydrogenase E2 component (dihydrolipoyl transacylase): K6959_10605.
- 2-Oxoglutarate + Thiamin diphosphate => 3-Carboxy-1-hydroxypropyl-ThPP. 2-Oxoglutarate + Thiamin diphosphate <=> 3-Carboxy-1-hydroxypropyl-ThPP + CO2 (R00621, EC 1.2.4.2). Catalysed by 2-oxoglutarate dehydrogenase E1 component: K6959_08360.
- 3-Carboxy-1-hydroxypropyl-ThPP + Enzyme N6-(lipoyl)lysine <=> [Dihydrolipoyllysine-residue succinyltransferase] S-succinyldihydrolipoyllysine + Thiamin diphosphate (R03316, EC 1.2.4.2). Catalysed by 2-oxoglutarate dehydrogenase E1 component: K6959_08360.
- Links Thiamin diphosphate + 3-Methyl-2-oxobutanoic acid and 2-Methyl-1-hydroxypropyl-ThPP. 3-Methyl-2-oxobutanoic acid + Thiamin diphosphate <=> 2-Methyl-1-hydroxypropyl-ThPP + CO2 (R07599, EC 1.2.4.4). Catalysed by 2-oxoisovalerate dehydrogenase E1 component subunit alpha: K6959_10615.
- Links 2-Methyl-1-hydroxypropyl-ThPP + Enzyme N6-(lipoyl)lysine and Thiamin diphosphate + [Dihydrolipoyllysine-residue (2-methylpropanoyl)transferase] S-(2-methylpropanoyl)dihydrolipoyllysine. 2-Methyl-1-hydroxypropyl-ThPP + Enzyme N6-(lipoyl)lysine <=> [Dihydrolipoyllysine-residue (2-methylpropanoyl)transferase] S-(2-methylpropanoyl)dihydrolipoyllysine + Thiamin diphosphate (R07600, EC 1.2.4.4). Catalysed by 2-oxoisovalerate dehydrogenase E1 component subunit alpha: K6959_10615.
- Links Thiamin diphosphate + 4-Methyl-2-oxopentanoate and 3-Methyl-1-hydroxybutyl-ThPP. 4-Methyl-2-oxopentanoate + Thiamin diphosphate <=> 3-Methyl-1-hydroxybutyl-ThPP + CO2 (R07601, EC 1.2.4.4). Catalysed by 2-oxoisovalerate dehydrogenase E1 component subunit alpha: K6959_10615.
- Links 3-Methyl-1-hydroxybutyl-ThPP + Enzyme N6-(lipoyl)lysine and Thiamin diphosphate + [Dihydrolipoyllysine-residue (2-methylpropanoyl)transferase] S-(3-methylbutanoyl)dihydrolipoyllysine. 3-Methyl-1-hydroxybutyl-ThPP + Enzyme N6-(lipoyl)lysine <=> [Dihydrolipoyllysine-residue (2-methylpropanoyl)transferase] S-(3-methylbutanoyl)dihydrolipoyllysine + Thiamin diphosphate (R07602, EC 1.2.4.4). Catalysed by 2-oxoisovalerate dehydrogenase E1 component subunit alpha: K6959_10615.
- Links Thiamin diphosphate + (S)-3-Methyl-2-oxopentanoic acid and 2-Methyl-1-hydroxybutyl-ThPP. (S)-3-Methyl-2-oxopentanoic acid + Thiamin diphosphate <=> 2-Methyl-1-hydroxybutyl-ThPP + CO2 (R07603, EC 1.2.4.4). Catalysed by 2-oxoisovalerate dehydrogenase E1 component subunit alpha: K6959_10615.
- Links 2-Methyl-1-hydroxybutyl-ThPP + Enzyme N6-(lipoyl)lysine and Thiamin diphosphate + [Dihydrolipoyllysine-residue (2-methylpropanoyl)transferase] S-(2-methylbutanoyl)dihydrolipoyllysine. 2-Methyl-1-hydroxybutyl-ThPP + Enzyme N6-(lipoyl)lysine <=> [Dihydrolipoyllysine-residue (2-methylpropanoyl)transferase] S-(2-methylbutanoyl)dihydrolipoyllysine + Thiamin diphosphate (R07604, EC 1.2.4.4). Catalysed by 2-oxoisovalerate dehydrogenase E1 component subunit alpha: K6959_10615.
- [Dihydrolipoyllysine-residue succinyltransferase] S-glutaryldihydrolipoyllysine => Enzyme N6-(dihydrolipoyl)lysine + Glutaryl-CoA. Glutaryl-CoA + Enzyme N6-(dihydrolipoyl)lysine <=> CoA + [Dihydrolipoyllysine-residue succinyltransferase] S-glutaryldihydrolipoyllysine (R02571, EC 2.3.1.61). Catalysed by 2-oxoglutarate dehydrogenase E2 component (dihydrolipoamide succinyltransferase): odhB (K6959_08365).
- [Dihydrolipoyllysine-residue succinyltransferase] S-succinyldihydrolipoyllysine => Succinyl-CoA + Enzyme N6-(dihydrolipoyl)lysine. Succinyl-CoA + Enzyme N6-(dihydrolipoyl)lysine <=> CoA + [Dihydrolipoyllysine-residue succinyltransferase] S-succinyldihydrolipoyllysine (R02570, EC 2.3.1.61). Catalysed by 2-oxoglutarate dehydrogenase E2 component (dihydrolipoamide succinyltransferase): odhB.
- (R)-Lipoate => Lipoyl-AMP. ATP + (R)-Lipoate <=> Diphosphate + Lipoyl-AMP (R07770, EC 6.3.1.20). Catalysed by lipoate---protein ligase: K6959_03555.
- Octanoic acid => [Lipoyl-carrier protein E2]-N6-octanoyl-L-lysine. ATP + Octanoic acid + Lipoyl-carrier protein E2 <=> [Lipoyl-carrier protein E2]-N6-octanoyl-L-lysine + AMP + Diphosphate (R12429, EC 6.3.1.20). Catalysed by lipoate---protein ligase: K6959_03555.
- (R)-Lipoate => Lipoylprotein. ATP + (R)-Lipoate + Glycine cleavage system H <=> Lipoylprotein + AMP + Diphosphate (R12433, EC 6.3.1.20). Catalysed by lipoate---protein ligase: K6959_03555.
- Dihydrolipoate => Dihydrolipoyl-AMP. ATP + Dihydrolipoate <=> Dihydrolipoyl-AMP + Diphosphate (R12434). Catalysed by lipoate---protein ligase: K6959_03555.
- (R)-Lipoate => Enzyme N6-(lipoyl)lysine. ATP + (R)-Lipoate + Lipoyl-carrier protein E2 <=> Enzyme N6-(lipoyl)lysine + AMP + Diphosphate (R12449, EC 6.3.1.20). Catalysed by lipoate---protein ligase: K6959_03555.

## Other genes on the map
- gcvH (K6959_14140): glycine cleavage system H protein [K02437]
